L-threonine biosynthesis in Erythrobacter dokdonensis DSW-74

Class: Amino-acid biosynthesis. Proteins placed by automatic annotation (unreviewed entries).

Sub-pathway: L-threonine from L-aspartate
Step 1 of 5: aspartate kinase (EC 2.7.2.4). Genes: I603_1577 (A0A1A7BFA3)
  L-aspartate + ATP = 4-phospho-L-aspartate + ADP [RHEA:23776]
Step 2 of 5: aspartate-semialdehyde dehydrogenase (EC 1.2.1.11). Genes: asd (I603_1165, A0A1A7BJS5)
  L-aspartate 4-semialdehyde + phosphate + NADP(+) = 4-phospho-L-aspartate + NADPH + H(+) [RHEA:24284]
Step 4 of 5: homoserine kinase (EC 2.7.1.39). Genes: thrB (I603_2632, A0A1A7BE84)
  L-homoserine + ATP = O-phospho-L-homoserine + ADP + H(+) [RHEA:13985]
Step 5 of 5: threonine synthase (EC 4.2.3.1). Genes: I603_0962 (A0A1A7BGA5)
  O-phospho-L-homoserine + H2O = L-threonine + phosphate [RHEA:10840]

Not placed at a step:
Other members. Genes: I603_1779 (A0A1A7BFP4)
